MapMan bin: Redox homeostasis > thiol-based redox regulation > thioredoxin activities > plastidial thioredoxin (WCRKC)
Species: Anthoceros agrestis
Database: MapMan bin assignment (PLAZA 5.0)
Identifier: 10.4.3.9
Parent bin: Redox homeostasis > thiol-based redox regulation > thioredoxin activities

Genes assigned to this bin (1):
- AagrBONN_evm.TU.Sc2ySwM_344.3569
